EMBL GEMs Stigmatella aurantiaca DW4 3 1: Sulfur metabolism
Organism: Stigmatella aurantiaca DW4 3 1
4 reactions and 3 genes.
The model file names no subsystems; reactions are grouped by the subsystem or pathway that their identifiers have in BiGG, VMH, KEGG or MetaCyc, so a group may be only a fragment of its pathway.

reaction | equation | compartment | EC | gene rule | PMID
ALDD31: Aminoacetaldehyde oxidation | Aminoacetaldehyde + H2O + NAD+ => Glycine + 2 H+ + NADH | cytosol | - | WP_002615368.1 or WP_013376981.1 | -
APSR: Adenosine 5'-phosphosulfate reductase; | Adenosine 5'-phosphosulfate + Reduced thioredoxin => AMP + 2 H+ + Sulfite + Oxidized thioredoxin | cytosol | 1.8.4.10 | WP_002618210.1 | -
TSULR3e: Thiosulfate Reductase | 2 Reduced glutathione + Thiosulfate <=> Oxidized glutathione + Hydrogen sulfide + Sulfite | cytosol | 2.8.1.3 | - | -
MSULR: Metanesulfonate reductase  NADPH2 | 3 H2O + 3 NADP+ + Methanethiol <=> 4 H+ + Methanesulfonate + 3 NADPH | cytosol | 1.8.2.2 | - | -